Pathway: Phenazine biosynthesis - Flavobacterium endoglycinae
KEGG pathway fen00405
Organism: Flavobacterium endoglycinae (Prokaryotes > Bacteria > Bacteroidota > Flavobacterium)
Genes are placed on KEGG's reference pathway by orthology. The organism may not use every step.
Class: Metabolism > Biosynthesis of other secondary metabolites

[Reactions]
(5S,6S)-6-Amino-5-hydroxycyclohexa-1,3-diene-1-carboxylate <=> (1R,6S)-6-Amino-5-oxocyclohex-2-ene-1-carboxylate (R09707, EC 5.3.3.17). Catalysed by trans-2,3-dihydro-3-hydroxyanthranilate isomerase: J0383_04020.
Chorismate => Anthranilate. Chorismate + L-Glutamine <=> Anthranilate + Pyruvate + L-Glutamate (R00986, EC 4.1.3.27). Catalysed by anthranilate synthase component I: J0383_16810; anthranilate synthase component II: J0383_16800.
